Nucleotide metabolism > purines > ribonucleotide (RN) anabolism > formylglycinamidine RN synthase
Digitaria exilis, MapMan bin assignment (PLAZA 5.0)

Identifier: 6.1.1.4
Parent bin: Nucleotide metabolism > purines > ribonucleotide (RN) anabolism

Genes assigned to this bin (4):
- Dexi9A01G0011210
- Dexi9A01G0045320
- Dexi9B01G0010780
- Dexi9B01G0044590
